EMBL GEMs Brevundimonas vesicularis FDAARGOS 289: Central Metabolism
Organism: Brevundimonas vesicularis FDAARGOS 289
4 reactions and 5 genes.
The model file names no subsystems; reactions are grouped by the subsystem or pathway that their identifiers have in BiGG, VMH, KEGG or MetaCyc, so a group may be only a fragment of its pathway.

reaction | equation | compartment | EC | gene rule | PMID
IBTMr: Isobutyryl-CoA mutase | Butanoyl-CoA <=> Isobutyryl-CoA | cytosol | 5.4.99.13 | - | -
INS2D: Inositol 2-dehydrogenase | Myo-Inositol + NAD+ => H+ + NADH + 2-Inosose | cytosol | 1.1.1.18 | CEP68_RS25495 | -
OCOAT1: 3-oxoacid CoA-transferase (Succinyl-CoA: acetoacetate) | Acetoacetate + Succinyl-CoA => Acetoacetyl-CoA + Succinate | cytosol | 2.8.3.5 | CEP68_RS18885 or CEP68_RS21920 or (CEP68_RS18885 and CEP68_RS18890) | -
PPDK: Pyruvate,phosphate dikinase. | ATP + Phosphate + Pyruvate => AMP + H+ + Phosphoenolpyruvate + Diphosphate | cytosol | 2.7.9.1 | ppdK | -